# Lysine degradation - Neodiprion virginianus
KEGG pathway nvg00310
Organism: Neodiprion virginianus (Eukaryotes > Animals > Insects > Hymenoptera)
Projected from a reference pathway through KEGG orthologs, so not all of it need apply to this organism.
Only part of this genome's gene assignments is listed here.
Class: Metabolism > Amino acid metabolism

## Lysine degradation, lysine => saccharopine => acetoacetyl-CoA (module M00032, complete in this genome)
(1) L-Lysine => N6-(L-1,3-Dicarboxypropyl)-L-lysine. N6-(L-1,3-Dicarboxypropyl)-L-lysine + NADP+ + H2O <=> L-Lysine + 2-Oxoglutarate + NADPH + H+ (R00716, EC 1.5.1.8). Catalysed by alpha-aminoadipic semialdehyde synthase: LKRSDH (124298021).
(2) N6-(L-1,3-Dicarboxypropyl)-L-lysine <=> L-2-Aminoadipate 6-semialdehyde. N6-(L-1,3-Dicarboxypropyl)-L-lysine + NAD+ + H2O <=> L-Glutamate + L-2-Aminoadipate 6-semialdehyde + NADH + H+ (R02313, EC 1.5.1.9). Catalysed by alpha-aminoadipic semialdehyde synthase: LKRSDH.
(3) L-2-Aminoadipate 6-semialdehyde => L-2-Aminoadipate. L-2-Aminoadipate 6-semialdehyde + NAD+ + H2O <=> L-2-Aminoadipate + NADH + H+ (R03102, EC 1.2.1.31). Catalysed by aldehyde dehydrogenase family 7 member A1: Aldh7A1 (124305901). Alternatively: L-2-Aminoadipate 6-semialdehyde + NADP+ + H2O <=> L-2-Aminoadipate + NADPH + H+ (R03103, EC 1.2.1.31). Catalysed by aldehyde dehydrogenase family 7 member A1: Aldh7A1.
(4) L-2-Aminoadipate <=> 2-Oxoadipate. L-2-Aminoadipate + 2-Oxoglutarate <=> 2-Oxoadipate + L-Glutamate (R01939, EC 2.6.1.39). Catalysed by kynurenine/2-aminoadipate aminotransferase: 124306966.
(5) 2-Oxoadipate + Enzyme N6-(lipoyl)lysine => [Dihydrolipoyllysine-residue succinyltransferase] S-glutaryldihydrolipoyllysine. 2-Oxoadipate + Enzyme N6-(lipoyl)lysine <=> [Dihydrolipoyllysine-residue succinyltransferase] S-glutaryldihydrolipoyllysine + CO2 (R01940, EC 1.2.4.-). Catalysed by 2-oxoadipate dehydrogenase E1 component: 124298392. Alternatively: 2-Oxoadipate + Thiamin diphosphate <=> 4-Carboxy-1-hydroxybutyryl-ThPP + CO2 (R13166, EC 1.2.4.-). Catalysed by 2-oxoadipate dehydrogenase E1 component: 124298392. Then: 4-Carboxy-1-hydroxybutyryl-ThPP + Enzyme N6-(lipoyl)lysine <=> [Dihydrolipoyllysine-residue succinyltransferase] S-glutaryldihydrolipoyllysine + Thiamin diphosphate (R13167, EC 1.2.4.-). Catalysed by 2-oxoadipate dehydrogenase E1 component: 124298392.
(6) [Dihydrolipoyllysine-residue succinyltransferase] S-glutaryldihydrolipoyllysine => Glutaryl-CoA. Glutaryl-CoA + Enzyme N6-(dihydrolipoyl)lysine <=> CoA + [Dihydrolipoyllysine-residue succinyltransferase] S-glutaryldihydrolipoyllysine (R02571, EC 2.3.1.61). Catalysed by 2-oxoglutarate dehydrogenase E2 component (dihydrolipoamide succinyltransferase): 124308552.
  Alternative to steps 5-6: 2-Oxoadipate => Glutaryl-CoA. 2-Oxoadipate + CoA + NAD+ <=> Glutaryl-CoA + CO2 + NADH + H+ (R01933, EC 1.2.1.-). Catalysed by dihydrolipoyl dehydrogenase: 124304018; 2-oxoglutarate dehydrogenase E2 component (dihydrolipoamide succinyltransferase): 124308552; 2-oxoadipate dehydrogenase E1 component: 124298392.
(7) New starting compound: Enzyme N6-(dihydrolipoyl)lysine => Enzyme N6-(lipoyl)lysine. Enzyme N6-(dihydrolipoyl)lysine + NAD+ <=> Enzyme N6-(lipoyl)lysine + NADH + H+ (R07618, EC 1.8.1.4). Catalysed by dihydrolipoyl dehydrogenase: 124304018.
(8) From the product of step 6: Glutaryl-CoA => Crotonoyl-CoA. Glutaryl-CoA + Electron-transferring flavoprotein <=> Crotonoyl-CoA + Reduced electron-transferring flavoprotein + CO2 (R02488, EC 1.3.8.6). Catalysed by glutaryl-CoA dehydrogenase: 124304365.
(9) Crotonoyl-CoA => (S)-3-Hydroxybutanoyl-CoA. (S)-3-Hydroxybutanoyl-CoA <=> Crotonoyl-CoA + H2O (R03026, EC 4.2.1.17). Catalysed by enoyl-CoA hydratase / long-chain 3-hydroxyacyl-CoA dehydrogenase: Mtpalpha (124304816).
(10) (S)-3-Hydroxybutanoyl-CoA <=> Acetoacetyl-CoA. (S)-3-Hydroxybutanoyl-CoA + NAD+ <=> Acetoacetyl-CoA + NADH + H+ (R01975, EC 1.1.1.35). Catalysed by 3-hydroxyacyl-CoA dehydrogenase: 124310521.

## Further reactions
  Acetoacetyl-CoA => Acetyl-CoA. 2 Acetyl-CoA <=> CoA + Acetoacetyl-CoA (R00238, EC 2.3.1.9). Catalysed by acetyl-CoA C-acetyltransferase: Acat2 (124305024).
  Protein lysine => Procollagen 5-hydroxy-L-lysine. Protein lysine + 2-Oxoglutarate + Oxygen <=> Procollagen 5-hydroxy-L-lysine + Succinate + CO2 (R03376, EC 1.14.11.4). Catalysed by lysyl hydroxylase/galactosyltransferase/glucosyltransferase: Plod (124302731).
  Procollagen 5-hydroxy-L-lysine => 5-(D-Galactosyloxy)-L-lysine-procollagen. UDP-alpha-D-galactose + Procollagen 5-hydroxy-L-lysine <=> UDP + 5-(D-Galactosyloxy)-L-lysine-procollagen (R03380, EC 2.4.1.50). Catalysed by collagen beta-1,O-galactosyltransferase: 124296895; lysyl hydroxylase/galactosyltransferase/glucosyltransferase: Plod.
  L-Hydroxylysine => 5-Phosphooxy-L-lysine. GTP + L-Hydroxylysine <=> GDP + 5-Phosphooxy-L-lysine (R03378, EC 2.7.1.81). Catalysed by hydroxylysine kinase: 124309219.
  Protein lysine => Protein N6-methyl-L-lysine. Protein lysine + S-Adenosyl-L-methionine <=> Protein N6-methyl-L-lysine + S-Adenosyl-L-homocysteine (R03875, EC 2.1.1.354, 2.1.1.355, 2.1.1.356, 2.1.1.357, 2.1.1.360, 2.1.1.361, 2.1.1.60). Catalysed by [histone H3]-lysine9 N-trimethyltransferase SUV39H: Su(var)3-9 (124304648); [histone H3]-lysine4/36 N-trimethyltransferase SMYD: Smyd3 (124298785); [histone H3]-lysine79 N-trimethyltransferase: gpp (124301925); [histone H4]-lysine20 N-methyltransferase SETD8: Set8 (124300327); [histone H3]-lysine27 N-trimethyltransferase EZH2: E(z) (124297568); [histone H3]-lysine36 N-dimethyltransferase SETMAR: 124310208; calmodulin-lysine N-methyltransferase: 124301432.
  Protein N6-methyl-L-lysine => Protein N6,N6-dimethyl-L-lysine. S-Adenosyl-L-methionine + Protein N6-methyl-L-lysine <=> S-Adenosyl-L-homocysteine + Protein N6,N6-dimethyl-L-lysine (R04866, EC 2.1.1.354, 2.1.1.355, 2.1.1.356, 2.1.1.357, 2.1.1.360, 2.1.1.60). Catalysed by [histone H3]-lysine9 N-trimethyltransferase SUV39H: Su(var)3-9; [histone H3]-lysine4/36 N-trimethyltransferase SMYD: Smyd3; [histone H3]-lysine79 N-trimethyltransferase: gpp; [histone H3]-lysine27 N-trimethyltransferase EZH2: E(z); [histone H3]-lysine36 N-dimethyltransferase SETMAR: 124310208; calmodulin-lysine N-methyltransferase: 124301432.
  Protein N6,N6-dimethyl-L-lysine => Protein N6,N6,N6-trimethyl-L-lysine. S-Adenosyl-L-methionine + Protein N6,N6-dimethyl-L-lysine <=> S-Adenosyl-L-homocysteine + Protein N6,N6,N6-trimethyl-L-lysine (R04867, EC 2.1.1.354, 2.1.1.355, 2.1.1.356, 2.1.1.360, 2.1.1.366, 2.1.1.60). Catalysed by [histone H3]-lysine9 N-trimethyltransferase SUV39H: Su(var)3-9; [histone H3]-N6,N6-dimethyl-lysine9 N-methyltransferase: egg (124303853); [histone H3]-lysine4/36 N-trimethyltransferase SMYD: Smyd3; [histone H3]-lysine79 N-trimethyltransferase: gpp; [histone H3]-lysine27 N-trimethyltransferase EZH2: E(z); calmodulin-lysine N-methyltransferase: 124301432.
  4-Trimethylammoniobutanal => 4-Trimethylammoniobutanoate. 4-Trimethylammoniobutanal + NAD+ + H2O <=> 4-Trimethylammoniobutanoate + NADH + H+ (R03283, EC 1.2.1.3). Catalysed by aldehyde dehydrogenase family 7 member A1: Aldh7A1.

## Modules complete in this genome
  Lysine degradation, lysine => saccharopine => acetoacetyl-CoA (M00032)
